A KEGG organism pathway
Organism: Paracoccus sanguinis (Prokaryotes > Bacteria > Alphaproteobacteria > Paracoccus)
Genes are placed on KEGG's reference pathway by orthology. The organism may not use every step.

Reactions:
  L-Aspartate => 4-Phospho-L-aspartate. ATP + L-Aspartate <=> ADP + 4-Phospho-L-aspartate (R00480, EC 2.7.2.4). Catalysed by aspartate kinase: HGN31_05205.
  Sulfate => Adenylyl sulfate. ATP + Sulfate <=> Diphosphate + Adenylyl sulfate (R00529, EC 2.7.7.4). Catalysed by sulfate adenylyltransferase: HGN31_02740.
  Pyruvate + L-Aspartate 4-semialdehyde => (2S,4S)-4-Hydroxy-2,3,4,5-tetrahydrodipicolinate. L-Aspartate 4-semialdehyde + Pyruvate <=> (2S,4S)-4-Hydroxy-2,3,4,5-tetrahydrodipicolinate + H2O (R10147, EC 4.3.3.7). Catalysed by 4-hydroxy-tetrahydrodipicolinate synthase: HGN31_08845.
  (2S,4S)-4-Hydroxy-2,3,4,5-tetrahydrodipicolinate => 2,3,4,5-Tetrahydrodipicolinate. 2,3,4,5-Tetrahydrodipicolinate + NAD+ + H2O <=> (2S,4S)-4-Hydroxy-2,3,4,5-tetrahydrodipicolinate + NADH + H+ (R04198, EC 1.17.1.8). Catalysed by 4-hydroxy-tetrahydrodipicolinate reductase: HGN31_06965.
  (2S,4S)-4-Hydroxy-2,3,4,5-tetrahydrodipicolinate => 2,3,4,5-Tetrahydrodipicolinate. 2,3,4,5-Tetrahydrodipicolinate + NADP+ + H2O <=> (2S,4S)-4-Hydroxy-2,3,4,5-tetrahydrodipicolinate + NADPH + H+ (R04199, EC 1.17.1.8). Catalysed by 4-hydroxy-tetrahydrodipicolinate reductase: HGN31_06965.

Other genes on the map:
  HGN31_07855: aspartate-semialdehyde dehydrogenase [K00133; EC 1.2.1.11]

Name of this pathway: Monobactam biosynthesis - Paracoccus sanguinis
KEGG pathway psan00261
Class: Metabolism > Biosynthesis of other secondary metabolites
